Pantothenate/CoA biosynthesis in Petroclostridium X23

Genome GCF_030013905.1 (Clostridia); 4 of 13 orthologous groups present.

- PanE, Ketopantoate reductase (COG1893; EC 1.1.1.169): QKW49_RS18510 (WP_282864127.1, 314 aa), QKW49_RS23915 (WP_282865141.1, 314 aa)
- CoaBC, Phosphopantothenoylcysteine synthetase (COG0452; EC 4.1.1.36;EC 6.3.2.5): QKW49_RS03905 (WP_282866258.1, 403 aa)
- CoaD, Phosphopantetheine adenylyltransferase (COG0669; EC 2.7.7.3): QKW49_RS03810 (WP_282866240.1, 162 aa)
- CoaE, Dephospho-CoA kinase (COG0237; EC 2.7.1.24): QKW49_RS04065 (WP_282866292.1, 199 aa)
Not found in this genome: PanB (COG0413), PanD (COG0853), GadA (COG0076), PanC (COG0414), aPPS (COG1701), CoaA (COG1072), PanK (COG5146), PoK (COG1829), CAB4 (COG1019)
